Pathway: Two-component system - Microbacterium oleivorans
KEGG pathway moo02020
Organism: Microbacterium oleivorans (Prokaryotes > Bacteria > Actinomycetota > Microbacterium)
Derived from the reference map by orthology, which does not show that the pathway is active here.
Class: Environmental Information Processing > Signal transduction

## Interactions and regulation (reference wiring, genes placed by orthology)
  Key: -> activation, -| inhibition, => induced expression, =| repressed expression, --- binding, -+- dissociation, ..> indirect effect, -/- lost interaction, ... state change.
  Orthophosphate is linked to walK_1/phoR_1/senX3_2 (relation type not given)
  Orthophosphate is linked to senX3_1 (relation type not given)
  senX3_1 -> regX3_1 (phosphorylation)
  regX3_1 => pstS3; senX3_1
  Potassium cation -> kdpD
  kdpD -> kdpE (phosphorylation)
  kdpE => kdpA; kdpB; kdpC
  desK_3 -> desR (phosphorylation)
  mtrB -> mtrA_2 (phosphorylation)
  mtrA_2 => dnaA
  tcrY_5 -> copR_2 (phosphorylation)
  copR_2 => yodJ/vanYB

## Genes
  walK_1 (BWL13_01959): Sensor histidine kinase WalK [K07636; EC 2.7.13.3]
  phoR_1 (BWL13_02392): Alkaline phosphatase synthesis sensor protein PhoR [K07636; EC 2.7.13.3]
  senX3_2 (BWL13_02698): Signal-transduction histidine kinase senX3 [K07636; EC 2.7.13.3]
  senX3_1 (BWL13_00870): Signal-transduction histidine kinase senX3 [K07768; EC 2.7.13.3]
  regX3_1 (BWL13_00871): Sensory transduction protein regX3 [K07776]
  pstS3 (BWL13_00858): Phosphate-binding protein PstS3 [K02040]
  kdpD (BWL13_00455): Sensor protein KdpD [K07646; EC 2.7.13.3]
  kdpE (BWL13_00456): Transcriptional regulatory protein KdpE [K07667]
  kdpA (BWL13_00452): Potassium-transporting ATPase potassium-binding subunit [K01546]
  kdpB (BWL13_00453): Potassium-transporting ATPase ATP-binding subunit [K01547; EC 7.2.2.6]
  kdpC (BWL13_00454): Potassium-transporting ATPase KdpC subunit [K01548]
  BWL13_00802: hypothetical protein [K07793]
  BWL13_00803: hypothetical protein [K07794]
  BWL13_00804: hypothetical protein [K07795]
  ctaA (BWL13_01105): Heme A synthase [K02259; EC 1.17.99.9]
  degP (BWL13_01671): Periplasmic serine endoprotease DegP [K08372; EC 3.4.21.-]
  mtrB (BWL13_02179): Sensor histidine kinase MtrB [K07654; EC 2.7.13.3]
  mtrA_2 (BWL13_02180): DNA-binding response regulator MtrA [K07670]
  dnaA (BWL13_00001): Chromosomal replication initiator protein DnaA [K02313]
  phoP_1 (BWL13_02158): Alkaline phosphatase synthesis transcriptional regulatory protein PhoP [K11329]
  tcrY_5 (BWL13_02831): putative sensor histidine kinase TcrY [K18351; EC 2.7.13.3]
  copR_2 (BWL13_02830): Transcriptional activator protein CopR [K18352]
  yodJ (BWL13_00148): Putative carboxypeptidase YodJ [K07260; EC 3.4.17.14]
  vanYB (BWL13_02829): D-alanyl-D-alanine carboxypeptidase [K07260; EC 3.4.17.14]
  citE (BWL13_00351): Citrate lyase subunit beta-like protein [K01644; EC 4.1.3.34]
  desK_3 (BWL13_02362): Sensor histidine kinase DesK [K07778; EC 2.7.13.3]
  desR (BWL13_02361): Transcriptional regulatory protein DesR [K07693]
  BWL13_00780: Putative conjugal transfer protein [K02283; EC 7.4.2.8]
  BWL13_01650: Putative conjugal transfer protein [K02283; EC 7.4.2.8]
  BWL13_00781: hypothetical protein [K12510]
  BWL13_01649: hypothetical protein [K12510]
  BWL13_01648: hypothetical protein [K12511]
  ipuC (BWL13_00283): Glutamate--isopropylamine ligase [K01915; EC 6.3.1.2]
  glnA_1 (BWL13_01312): Glutamine synthetase 2 [K01915; EC 6.3.1.2]
  glnA_2 (BWL13_01317): Glutamine synthetase [K01915; EC 6.3.1.2]
  BWL13_01591: putative acetyl-CoA acetyltransferase [K00626; EC 2.3.1.9]
  bktB (BWL13_02552): Beta-ketothiolase BktB [K00626; EC 2.3.1.9]
  dctA2 (BWL13_00912): C4-dicarboxylate transport protein 2 [K11103]
  divJ (BWL13_02464): Histidine protein kinase DivJ [K11357; EC 2.7.13.3]
  glsA1 (BWL13_01316): Glutaminase 1 [K01425; EC 3.5.1.2]
  cydA (BWL13_00723): Cytochrome bd-I ubiquinol oxidase subunit 1 [K00425; EC 7.1.1.7]
  cydB (BWL13_00722): Cytochrome bd-I ubiquinol oxidase subunit 2 [K00426; EC 7.1.1.7]
  etp (BWL13_02417): Low molecular weight protein-tyrosine-phosphatase Etp [K25307; EC 3.1.3.48]
  ptpA (BWL13_02806): putative low molecular weight protein-tyrosine-phosphatase [K25307; EC 3.1.3.48]
  BWL13_00224: hypothetical protein [K25307; EC 3.1.3.48]
  BWL13_02425: Endoglucanase E1 [K01179; EC 3.2.1.4]
  cenA (BWL13_02469): Endoglucanase A [K01179; EC 3.2.1.4]
